Nucleotide Metabolism in Lactobacillus perolens DSM 12744
Subsystem of EMBL GEMs Lactobacillus perolens DSM 12744, a genome-scale metabolic model of Lactobacillus perolens DSM 12744. It holds 3 reactions and 3 genes.
The model file names no subsystems; reactions are grouped by the subsystem or pathway that their identifiers have in BiGG, VMH, KEGG or MetaCyc, so a group may be only a fragment of its pathway.

- AMP + Inorganic triphosphate <=> ADP + Diphosphate in the cytosol. Adenylate kinase (Inorganic triphosphate) (EC 2.7.4.3), encoded by WP_057819140.1.
- ATP + Ammonium + UTP => ADP + CTP + 2 H+ + Phosphate in the cytosol. CTP synthase  NH3 (EC 6.3.4.2), encoded by WP_057822302.1.
- H+ + H2O + 5-Methylcytosine <=> Ammonium + Thymine in the cytosol. 5-Methylcytosine aminohydrolase (EC 3.5.4.1), encoded by WP_057822434.1.